Phytocassane biosynthesis

Organism: Sesamum indicum
Source: Plant Reactome R-SIN-1119583; GO: diterpene phytoalexin biosynthetic process (GO:0051502)

Inferred computationally, by protein orthology, from the curated rice pathway; names of forms and residue numbers follow that pathway's proteins.

Parent pathway: Secondary metabolism

Steps:

(1) ent-copalyl diphosphate->ent-cassa-12,15-diene+diphosphate
Equation: ent-copalyl diphosphate → ent-cassa-12,15-diene + PPi
Takes place in: cytosol
Catalyst: SIN_1014202, ent-cassa-12,15-diene synthase activity (EC 4.2.3.28)
Where:
  ent-copalyl diphosphate = 5beta,9alpha,10alpha-labda-8(20),13-dien-15-yl diphosphate

Genes (1): SIN_1014202